Pathway: Ether lipid metabolism - Pseudomonas trivialis
KEGG pathway ptv00565
Organism: Pseudomonas trivialis (Prokaryotes > Bacteria > other Gammaproteobacteria > Pseudomonas)
Projected from a reference pathway through KEGG orthologs, so not all of it need apply to this organism.
Class: Metabolism > Lipid metabolism

Reactions:
1-(1-Alkenyl)-sn-glycero-3-phosphocholine => sn-Glycero-3-phosphocholine. 1-(1-Alkenyl)-sn-glycero-3-phosphocholine + H2O <=> Aldehyde + sn-Glycero-3-phosphocholine (R02745, EC 3.3.2.2). Catalysed by alkenylglycerophosphocholine hydrolase: AA957_08645.
sn-Glycero-3-phosphoethanolamine => 1-(1-Alkenyl)-sn-glycero-3-phosphoethanolamine. 1-(1-Alkenyl)-sn-glycero-3-phosphoethanolamine + H2O <=> Aldehyde + sn-Glycero-3-phosphoethanolamine (R03415, EC 3.3.2.2). Catalysed by alkenylglycerophosphocholine hydrolase: AA957_08645.
